MapMan bin: Secondary metabolism > terpenoids > carotenoid biosynthesis > carotenes > zeta-carotene desaturase (ZDS)
Species: Schrenkiella parvula
Database: MapMan bin assignment (PLAZA 5.0)
Identifier: 9.1.6.1.4
Parent bin: Secondary metabolism > terpenoids > carotenoid biosynthesis > carotenes

Genes assigned to this bin (1):
- Sp3g03690
